16bestgem Ectocarpus crouaniorum 2c MALE: glycolysis V (Pyrococcus)
Organism: Ectocarpus crouaniorum
7 reactions and 41 genes.

- 2-phospho-D-glycerate <-> phosphoenolpyruvate + H2O in the cytosol. 2-Phospho-D-glycerate hydro-lyase, encoded by (E_crouaniorum_2c_M_contig35_10721_1) or (E_crouaniorum_2c_M_contig2_5412_1) or (E_crouaniorum_2c_M_contig9_17543_1) or (E_crouaniorum_2c_M_contig24_7406_1).
- H+ + phosphoenolpyruvate + ADP -> pyruvate + ATP in the cytosol. ATP:pyruvate O2-phosphotransferase, encoded by (E_crouaniorum_2c_M_contig35_10723_1) or (E_crouaniorum_2c_M_contig1_83_1) or (E_crouaniorum_2c_M_contig21_6220_1) or (E_crouaniorum_2c_M_contig1_728_1) or (E_crouaniorum_2c_M_contig2_5130_1).
- 2-phospho-D-glycerate <-> 3-phospho-D-glycerate in the cytosol. 2-Phospho-D-glycerate 2,3-phosphomutase, encoded by (E_crouaniorum_2c_M_contig4_11692_1) or (E_crouaniorum_2c_M_contig17_3843_1 and E_crouaniorum_2c_M_contig17_3844_1) or (E_crouaniorum_2c_M_contig50_14404_1) or (E_crouaniorum_2c_M_contig5_13849_1 and E_crouaniorum_2c_M_contig16_3501_1) or (E_crouaniorum_2c_M_contig16_3501_1) or (E_crouaniorum_2c_M_contig34_10384_1) or (E_crouaniorum_2c_M_contig37_11214_1) or (E_crouaniorum_2c_M_contig2_5081_1) or (E_crouaniorum_2c_M_contig13_2349_1) or (E_crouaniorum_2c_M_contig97_17763_1) or (E_crouaniorum_2c_M_contig42_12630_1).
- β-D-fructofuranose 1,6-bisphosphate <-> D-glyceraldehyde 3-phosphate + glycerone phosphate in the cytosol. 1,6-Diphosphofructose aldolase, encoded by (E_crouaniorum_2c_M_contig4_11742_1 and E_crouaniorum_2c_M_contig59_15190_1) or (E_crouaniorum_2c_M_contig25_7524_1) or (E_crouaniorum_2c_M_contig4_12145_1) or (E_crouaniorum_2c_M_contig20_5920_1) or (E_crouaniorum_2c_M_contig28_8361_1) or (E_crouaniorum_2c_M_contig28_8338_1) or (E_crouaniorum_2c_M_contig10_958_1) or (E_crouaniorum_2c_M_contig23_7129_1) or (E_crouaniorum_2c_M_contig4_11742_1) or (E_crouaniorum_2c_M_contig33_10023_1) or (E_crouaniorum_2c_M_contig59_15190_1) or (E_crouaniorum_2c_M_contig20_6017_1).
- D-glyceraldehyde 3-phosphate <-> glycerone phosphate in the cytosol. D-Glyceraldehyde-3-phosphate ketol-isomerase, encoded by (E_crouaniorum_2c_M_contig25_7461_1) or (E_crouaniorum_2c_M_contig17_3785_1) or (E_crouaniorum_2c_M_contig3_9284_1) or (E_crouaniorum_2c_M_contig3_9114_1).
- α-D-glucose 6-phosphate <-> β-D-fructofuranose 6-phosphate in the cytosol. beta-D-Glucose 6-phosphate ketol-isomerase, encoded by (E_crouaniorum_2c_M_contig8_17032_1 and E_crouaniorum_2c_M_contig25_7684_1) or (E_crouaniorum_2c_M_contig22_6421_1) or (E_crouaniorum_2c_M_contig25_7684_1) or (E_crouaniorum_2c_M_contig8_17032_1) or (E_crouaniorum_2c_M_contig22_6649_1).
- D-glucopyranose + ADP -> D-glucopyranose 6-phosphate + AMP + H+ in the cytosol. ADP:D-glucose 6-phosphotransferase, encoded by E_crouaniorum_2c_M_contig36_10922_1.